Secondary metabolism > terpenoids > carotenoid biosynthesis > carotenes > carotenoid isomerase (CrtISO)
Zea mays, MapMan bin assignment (MapMan store resource 537)

Identifier: 9.1.6.1.7
Parent bin: Secondary metabolism > terpenoids > carotenoid biosynthesis > carotenes

Genes assigned to this bin (2):
- LOC100281663 (carotenoid isomerase 2)
- LOC100281747 (carotenoid isomerase)
